Organism: Spirodela polyrhiza
Source: MapMan bin assignment (PLAZA 5.0)

Transposon-derived factor HDP1 (1):
Spipo4G0044400

MapMan bin: Chromatin organisation > DNA methylation > ROS1-mediated DNA demethylation > ROS1-recruitment complex
Identifier: 12.5.3.2
Parent bin: Chromatin organisation > DNA methylation > ROS1-mediated DNA demethylation
Child terms with annotated genes: Chromatin organisation > DNA methylation > ROS1-mediated DNA demethylation > ROS1-recruitment complex > transposon-derived factor HDP1 (1)
